Oxidative Phosphorylation in Nocardia inohanensis NBRC 100128
Subsystem of EMBL GEMs Nocardia inohanensis NBRC 100128, a genome-scale metabolic model of Nocardia inohanensis NBRC 100128. It holds 18 reactions and 40 genes.
The model file names no subsystems; reactions are grouped by the subsystem or pathway that their identifiers have in BiGG, VMH, KEGG or MetaCyc, so a group may be only a fragment of its pathway.

reaction | equation | compartment | EC | gene rule | PMID
CYTBD: Cytochrome oxidase bd (ubiquinol-8: 2 protons) | 2 H+ [cytosol] + 0.5 O2 [cytosol] + Ubiquinol-8 [cytosol] => H2O [cytosol] + Ubiquinone-8 [cytosol] + 2 H+ [extracellular space] | several | - | WP_067819925.1 and WP_067819928.1 and WP_067819931.1 and WP_067819934.1 | -
FDH2: Formate dehydrogenase (quinone-8: 2 protons) | Formate [cytosol] + 3 H+ [cytosol] + Ubiquinone-8 [cytosol] => CO2 [cytosol] + Ubiquinol-8 [cytosol] + 2 H+ [extracellular space] | several | 1.2.2.1 | WP_067830530.1 | -
L_LACD2: L-Lactate dehydrogenase (ubiquinone) | L-Lactate + Ubiquinone-8 => Pyruvate + Ubiquinol-8 | cytosol | 1.1.2.3 | WP_067825467.1 or WP_067825724.1 | -
POX: Pyruvate oxidase | H2O + Pyruvate + Ubiquinone-8 => Acetate + CO2 + Ubiquinol-8 | cytosol | - | WP_067825350.1 | -
NADH5: NADH dehydrogenase (ubiquinone-8 ) | H+ + NADH + Ubiquinone-8 => NAD+ + Ubiquinol-8 | cytosol | - | WP_067817933.1 or WP_067826783.1 or WP_084523390.1 | -
NADH9: NADH dehydrogenase (demethylmenaquinone-8 & 0 protons) | 2-Demethylmenaquinone 8 + H+ + NADH => 2-Demethylmenaquinol 8 + NAD+ | cytosol | - | WP_067817933.1 or WP_067826783.1 | -
NADPHQR2: NADPH Quinone Reductase (Ubiquinone-8) | H+ + NADPH + Ubiquinone-8 => NADP+ + Ubiquinol-8 | cytosol | - | WP_067813020.1 or WP_067825029.1 | -
NADTRHD: NAD transhydrogenase | NAD+ + NADPH => NADH + NADP+ | cytosol | 1.6.1.3 | WP_067818447.1 and WP_067818449.1 and WP_067818452.1 | -
NO3R1: Nitrate reductase (Ubiquinol-8) | 2 H+ [cytosol] + Nitrate [cytosol] + Ubiquinol-8 [cytosol] => H2O [cytosol] + Nitrite [cytosol] + Ubiquinone-8 [cytosol] + 2 H+ [extracellular space] | several | - | WP_067817598.1 and WP_067826813.1 and WP_067826816.1 and WP_067826822.1 | -
NTRIR2x: Nitrite Reductase (NADH) | 5 H+ + 3 NADH + Nitrite => 2 H2O + 3 NAD+ + Ammonium | cytosol | 1.7.1.4 | (WP_067826525.1 and WP_067828920.1) or (WP_067817560.1 and WP_067817563.1 and WP_067823589.1) | -
QRr | H+ + NADPH + Ubiquinone => NADP+ + Ubiquinol | cytosol | - | WP_067825726.1 | -
TRDR: Thioredoxin reductase (NADPH) | H+ + NADPH + Oxidized thioredoxin => NADP+ + Reduced thioredoxin | cytosol | 1.8.1.9 | WP_067819910.1 or WP_067824844.1 or WP_067826122.1 or WP_067826807.1 or WP_067829498.1 or WP_067830667.1 | -
CYO1a | 2 H+ [cytosol] + 2 Ferricytochrome c [cytosol] + Ubiquinol [cytosol] => 2 H+ [extracellular space] + 2 Ferrocytochrome c C42H53FeN8O6S2 [cytosol] + Ubiquinone [cytosol] | several | - | WP_067830149.1 and WP_067830152.1 and WP_067830432.1 | -
CYO1b | 0.5 O2 + 2 Ferrocytochrome c C42H53FeN8O6S2 => H2O + 2 Ferricytochrome c | cytosol | - | WP_067717455.1 and WP_067830241.1 and WP_084522544.1 and WP_084523863.1 | -
L_LACD3: L-Lactate dehydrogenase (menaquinone) | L-Lactate + Menaquinone 8 => Menaquinol 8 + Pyruvate | cytosol | 1.1.2.3 | WP_067825467.1 or WP_067825724.1 | -
NO3R2: Nitrate reductase (Menaquinol-8) | 2 H+ [cytosol] + Menaquinol 8 [cytosol] + Nitrate [cytosol] => H2O [cytosol] + Menaquinone 8 [cytosol] + Nitrite [cytosol] + 2 H+ [extracellular space] | several | - | WP_067817598.1 and WP_067826813.1 and WP_067826816.1 and WP_067826822.1 | -
NADH10: NADH dehydrogenase (menaquinone-8 & 0 protons) | H+ + Menaquinone 8 + NADH => Menaquinol 8 + NAD+ | cytosol | - | WP_067816525.1 or WP_067817933.1 or WP_067826783.1 | -
NADPHQR3: NADPH Quinone Reductase (Menaquinone-8) | H+ + Menaquinone 8 + NADPH => Menaquinol 8 + NADP+ | cytosol | - | WP_067816525.1 | -

Genes: WP_067830149.1, WP_067830152.1, WP_067830432.1, WP_067717455.1, WP_067830241.1, WP_084522544.1, WP_084523863.1, WP_067819925.1, WP_067819928.1, WP_067819931.1, WP_067819934.1, WP_067830530.1, WP_067825467.1, WP_067825724.1, WP_067816525.1, WP_067817933.1, WP_067826783.1, WP_084523390.1, WP_067813020.1, WP_067825029.1, WP_067818447.1, WP_067818449.1, WP_067818452.1, WP_067817598.1, WP_067826813.1, WP_067826816.1, WP_067826822.1, WP_067826525.1, WP_067828920.1, WP_067817560.1, WP_067817563.1, WP_067823589.1, WP_067825350.1, WP_067825726.1, WP_067819910.1, WP_067824844.1, WP_067826122.1, WP_067826807.1, WP_067829498.1, WP_067830667.1